One subsystem of EMBL GEMs Roseobacter litoralis Och 149, a genome-scale metabolic model of Roseobacter litoralis Och 149: 14 reactions and 1 gene.
The model file names no subsystems; reactions are grouped by the subsystem or pathway that their identifiers have in BiGG, VMH, KEGG or MetaCyc, so a group may be only a fragment of its pathway.

reaction | equation | compartment | EC | gene rule | PMID
DPHAPC100 | CoA + C10:0-Medium-chain length Polyhydroxyalkanoate. → (R)-Hydroxydecanoyl-CoA + Medium-chain length Polyhydroxyalkanoate growing. | cytosol | - | - | -
PHAPC100 | (R)-Hydroxydecanoyl-CoA + Medium-chain length Polyhydroxyalkanoate growing. → CoA + C10:0-Medium-chain length Polyhydroxyalkanoate. | cytosol | - | WP_013960935.1 | -
PHAPC120 | (R)-3-Hydroxydodecanoyl-CoA + Medium-chain length Polyhydroxyalkanoate growing. → CoA + C12:0-Medium-chain length Polyhydroxyalkanoate. | cytosol | - | WP_013960935.1 | -
DPHAPC120 | CoA + C12:0-Medium-chain length Polyhydroxyalkanoate. → (R)-3-Hydroxydodecanoyl-CoA + Medium-chain length Polyhydroxyalkanoate growing. | cytosol | - | - | -
PHAPC121 | (R)-Hydroxydodecanoyl-5-en-CoA + Medium-chain length Polyhydroxyalkanoate growing. → CoA + C12:1-Medium-chain length Polyhydroxyalkanoate. | cytosol | - | WP_013960935.1 | -
DPHAPC121 | CoA + C12:1-Medium-chain length Polyhydroxyalkanoate. → (R)-Hydroxydodecanoyl-5-en-CoA + Medium-chain length Polyhydroxyalkanoate growing. | cytosol | - | - | -
PHAPC140 | (R)-3-hydroxytetradecanoyl-coa + Medium-chain length Polyhydroxyalkanoate growing. → CoA + C14:0-Medium-chain length Polyhydroxyalkanoate. | cytosol | - | WP_013960935.1 | -
DPHAPC140 | CoA + C14:0-Medium-chain length Polyhydroxyalkanoate. → (R)-3-hydroxytetradecanoyl-coa + Medium-chain length Polyhydroxyalkanoate growing. | cytosol | - | - | -
PHAPC141 | (R)-3-hydroxy-cis-myristol-7-eoyl-CoA + Medium-chain length Polyhydroxyalkanoate growing. → CoA + C14:1-Medium-chain length Polyhydroxyalkanoate. | cytosol | - | WP_013960935.1 | -
DPHAPC141 | CoA + C14:1-Medium-chain length Polyhydroxyalkanoate. → (R)-3-hydroxy-cis-myristol-7-eoyl-CoA + Medium-chain length Polyhydroxyalkanoate growing. | cytosol | - | - | -
PHAPC60 | (R)-Hydroxyhexanoyl-CoA + Medium-chain length Polyhydroxyalkanoate growing. → CoA + C6:0-Medium-chain length Polyhydroxyalkanoate | cytosol | - | WP_013960935.1 | -
DPHAPC60 | CoA + C6:0-Medium-chain length Polyhydroxyalkanoate → (R)-Hydroxyhexanoyl-CoA + Medium-chain length Polyhydroxyalkanoate growing. | cytosol | - | - | -
PHAPC80 | (R)-Hydroxyoctanoyl-CoA + Medium-chain length Polyhydroxyalkanoate growing. → CoA + C8:0-Medium-chain length Polyhydroxyalkanoate. | cytosol | - | WP_013960935.1 | -
DPHAPC80 | CoA + C8:0-Medium-chain length Polyhydroxyalkanoate. → (R)-Hydroxyoctanoyl-CoA + Medium-chain length Polyhydroxyalkanoate growing. | cytosol | - | - | -

Subsystem: PHAs Metabolism